Pyridoxal 5'-phosphate salvage in Rhodoluna lacicola

Class: Cofactor metabolism. Proteins placed by automatic annotation (unreviewed entries).

Sub-pathway: pyridoxal 5'-phosphate from pyridoxine 5'-phosphate
Step 1 of 1: pyridoxal 5'-phosphate synthase (EC 1.4.3.5). Genes: pdxH (Rhola_00013090, A0A060JE27)
  pyridoxine 5'-phosphate + O2 = pyridoxal 5'-phosphate + H2O2 [RHEA:15149]
  pyridoxamine 5'-phosphate + O2 + H2O = pyridoxal 5'-phosphate + H2O2 + NH4(+) [RHEA:15817]
